EMBL GEMs Photobacterium jeanii R 40508: Glycine and Serine Metabolism
Organism: Photobacterium jeanii R 40508
9 reactions and 11 genes.
The model file names no subsystems; reactions are grouped by the subsystem or pathway that their identifiers have in BiGG, VMH, KEGG or MetaCyc, so a group may be only a fragment of its pathway.

1. Glycerate kinase, EC 2.7.1.31
   ATP + (R)-Glycerate → D-Glycerate 2-phosphate + ADP + H+  (cytosol)
   Genes: WP_068330857.1

2. Phosphoglycerate dehydrogenase, EC 1.1.1.95
   3-Phospho-D-glycerate + NAD+ → 3-Phosphohydroxypyruvate + H+ + NADH  (cytosol)
   Genes: WP_068334273.1

3. Phosphoserine transaminase, EC 2.6.1.52
   3-Phosphohydroxypyruvate + L-Glutamate → 2-Oxoglutarate + O-Phospho-L-serine  (cytosol)
   Genes: WP_068328710.1

4. Phosphoserine phosphatase (L-serine), EC 3.1.3.3
   H2O + O-Phospho-L-serine → Phosphate + L-Serine  (cytosol)
   Genes: WP_068331077.1 or WP_068333182.1

5. Glycine hydroxymethyltransferase, reversible, EC 2.1.2.1
   L-Serine + 5,6,7,8-Tetrahydrofolate ⇌ Glycine + H2O + 5,10-Methylenetetrahydrofolate  (cytosol)
   Genes: WP_068331278.1

6. Glycine C-acetyltransferase, EC 2.3.1.37
   Acetyl-CoA + Glycine ⇌ L-2-Amino-3-oxobutanoate + CoA  (cytosol)
   Genes: WP_068335972.1

7. L-serine deaminase, EC 4.3.1.19
   L-Serine → Ammonium + Pyruvate  (cytosol)
   Genes: WP_068328615.1 or WP_068334091.1

8. Phospho-L-serine phosphatase (periplasmic), EC 3.1.3.3
   H2O + O-Phospho-L-serine → Phosphate + L-Serine  (periplasm)
   Genes: WP_068330852.1

9. L-threonine dehydrogenase, EC 1.1.1.103
   NAD+ + L-Threonine → L-2-Amino-3-oxobutanoate + H+ + NADH  (cytosol)
   Genes: WP_068335969.1